Pathway: Human T-cell leukemia virus 1 infection - Neomonachus schauinslandi (Hawaiian monk seal)
KEGG pathway nsu05166
Organism: Neomonachus schauinslandi (Hawaiian monk seal) (Eukaryotes > Animals > Mammals > Carnivora)
Genes are placed on KEGG's reference pathway by orthology. The organism may not use every step.
Class: Human Diseases > Infectious disease: viral

Human T-cell leukemia virus type 1 (HTLV-1) is a pathogenic retrovirus that is associated with adult T-cell leukemia/lymphoma (ATL). It is also strongly implicated in non-neoplastic chronic inflammatory diseases such as HTLV-1-associated myelopathy/tropical spastic paraparesis (HAM/TSP). Expression of Tax, a viral regulatory protein is critical to the pathogenesis. Tax is a transcriptional co-factor that interfere several signaling pathways related to anti-apoptosis or cell proliferation. The modulation of the signaling by Tax involve its binding to transcription factors like CREB/ATF, NF-kappa B, and SRF.

Interactions and regulation (reference wiring, genes placed by orthology)
* Key: -> activation, -| inhibition, => induced expression, =| repressed expression, --- binding, -+- dissociation, ..> indirect effect, -/- lost interaction, ... state change.
* MYC => CCND2
* ITGAL/ITGB2 --- ICAM1
* ICAM1 -> HRAS group (HRAS, KRAS, NRAS, 123323805 [HRAS])
* HRAS group -> MAP2K1/MAP2K2
* MAP2K1/MAP2K2 -> MAPK1/MAPK3
* ICAM1 --- ITGAL/ITGB2
* CALR -> Calcium cation (indirect effect)
* Calcium cation -> PPP3CA group (PPP3CA, PPP3CC, PPP3CB, PPP3R2, PPP3R1)
* PPP3CA group -> NFATC1 group (NFATC1, NFATC2, NFATC3, NFATC4) (dephosphorylation)
* NFATC1 group => IL2
* CANX -> Calcium cation (indirect effect)
* IL2RB/IL2RG -> JAK1/JAK3
* JAK1/JAK3 -> 110573273 [STAT5B] (phosphorylation)
* 110573273 [STAT5B] => IL2
* B2M --- 110575688 [MHC1] group (110575688 [MHC1], 110580263 [MHC1], 110581264 [MHC1], 110586919 [MHC1])
* FDPS/110571201 [FDPS] -> HRAS group (indirect effect)
* 110572647 [CDKN2B] -| the complex of CDK4 + CCND1/CCND2/CCND3
* the complex of CDK4 + CCND1/CCND2/CCND3 phosphorylates RB1
* RB1 -+- E2F1/E2F2/E2F3
* MAD1L1 -> the complex of BUB1B + BUB3/110571800 [BUB3]
* BUB1B -| JUN
* JUN => MMP7
* ANAPC1 group (ANAPC1, ANAPC2, CDC27, ANAPC4, ANAPC5, CDC16, ANAPC7, CDC23, ANAPC10, ANAPC11, CDC26, ANAPC13, ANAPC15, ANAPC16, 110581556 [APC12], 110591707 [APC13]) -| PTTG1; CCNB2 (ubiquitination)
* PTTG1 -| ESPL1
* ATM/ATR -> CHEK1/CHEK2 (phosphorylation)
* CHEK1/CHEK2 -> TP53 (phosphorylation)
* TP53 => CDKN1A
* CDKN1A -| the complex of CCNA1 group (CCNA1, CCNA2, CCNE2, CCNE1, 110575554 [CCNA]) + CDK2
* the complex of CCNA1 group + CDK2 phosphorylates RB1
* 110572649 [CDKN2A] -| the complex of CDK4 + CCND1/CCND2/CCND3
* TNF -> TNFRSF1A
* TNFRSF1A -> MAP3K1; MAP3K3 (indirect effect)
* MAP3K3 -> the complex of IKBKB + IKBKG + CHUK (phosphorylation)
* the complex of IKBKB + IKBKG + CHUK phosphorylates NFKBIA
* NFKBIA -+- NFKB1/RELA
* NFKB1/RELA => IL2; IL2RA; IL15; IL15RA; IL6; CSF2; LTA; BCL2L1; XIAP
* MAP3K1 -> MAP2K4 (phosphorylation)
* MAP2K4 -> MAPK9/MAPK8/MAPK10 (phosphorylation)
* MAPK9/MAPK8/MAPK10 -> JUN (phosphorylation)
* IL1R1/IL1R2 -> MAP3K3 (indirect effect)
* 123325714 [TRAV] -> MAP3K3 (indirect effect)
* PIK3R2 group (PIK3R2, PIK3R1, PIK3CB, PIK3CD, PIK3CA, 110575009 [PIK3R1_2_3]) -> Phosphatidylinositol-3,4,5-trisphosphate
* Phosphatidylinositol-3,4,5-trisphosphate -> AKT1/AKT3/AKT2
* AKT1/AKT3/AKT2 -> JUN; the complex of IKBKB + IKBKG + CHUK (indirect effect)
* CD3D/CD3E/CD3G -> MAP3K3 (indirect effect)
* LTBR -> MAP3K14 (indirect effect)
* MAP3K14 -> CHUK (phosphorylation)
* CHUK -> RELB/NFKB2
* RELB/NFKB2 => IL2; IL2RA; IL15; IL15RA; IL6; CSF2; LTA; BCL2L1; XIAP
* CD40 -> MAP3K14 (indirect effect)
* TNFRSF13C -> MAP3K14 (indirect effect)
* IKBKG -> CHUK
* TGFB1/TGFB2/TGFB3 -> TGFBR1/TGFBR2
* TGFBR1/TGFBR2 -> SMAD2/SMAD3/110583310 [SMAD2] (phosphorylation)
* ADCY1 group (ADCY1, ADCY2, ADCY3, ADCY4, ADCY5, ADCY6, ADCY7, ADCY8, ADCY9) -> 3',5'-Cyclic AMP
* 3',5'-Cyclic AMP -> PRKACB/PRKACA
* PRKACB/PRKACA -> CREB1 group (CREB1, CREB3L4, CREB3L1, CREB3, CREB3L2, CREB3L3, ATF2, ATF4, CREB5, ATF6B) (phosphorylation)
* CREB1 group => CCND1
* NFYB => 110575557 [MHC2] group (110575557 [MHC2], 110575559 [MHC2], 110575560 [MHC2], 110575567 [MHC2], 110575569 [MHC2], 110575634 [MHC2], 110575636 [MHC2], 110575638 [MHC2], 110586717 [MHC2], 110586769 [MHC2], 123325484 [MHC2])
* the complex of SRF + ELK4 group (ELK4, ELK1, SPI1, ETS1, ETS2) => FOS; EGR1; FOSL1; EGR2
* TCF3 => POLB; LCK; BAX; CDKN2C
* MYC => TERT

Genes
* 110571201: farnesyl diphosphate synthase [K00787; EC 2.5.1.1, 2.5.1.10]
* FDPS (110573559): farnesyl pyrophosphate synthase isoform X1 [K00787; EC 2.5.1.1, 2.5.1.10]
* PIK3CB (110570825): phosphatidylinositol 4,5-bisphosphate 3-kinase catalytic subunit beta isoform [K00922; EC 2.7.1.153]
* PIK3CD (110575119): phosphatidylinositol 4,5-bisphosphate 3-kinase catalytic subunit delta isoform isoform X1 [K00922; EC 2.7.1.153]
* PIK3CA (110582352): phosphatidylinositol 4,5-bisphosphate 3-kinase catalytic subunit alpha isoform [K00922; EC 2.7.1.153]
* MMP7 (110586265): matrix metalloproteinase-7 (matrilysin, uterine) [K01397; EC 3.4.24.23]
* CDK4 (110577858): cyclin-dependent kinase 4 [K02089; EC 2.7.11.22]
* BAX (110572854): apoptosis regulator BAX isoform X3 [K02159]
* 110571800: mitotic checkpoint protein BUB3-like [K02180]
* BUB3 (110592771): mitotic checkpoint protein BUB3 isoform X1 [K02180]
* CDK2 (110577806): cyclin-dependent kinase 2 isoform X2 [K02206; EC 2.7.11.22]
* CHEK1 (110586234): serine/threonine-protein kinase Chk1 isoform X1 [K02216; EC 2.7.11.1]
* POLB (110573112): DNA polymerase beta isoform X1 [K02330; EC 2.7.7.7, 4.2.99.-]
* ESPL1 (110577440): separin [K02365; EC 3.4.22.49]
* NFKB1 (110572155): nuclear factor NF-kappa-B p105 subunit isoform X1 [K02580]
* PIK3R2 (110574558): phosphatidylinositol 3-kinase regulatory subunit beta isoform X1 [K02649]
* 110575009: phosphoinositide-3-kinase regulatory subunit alpha/beta/delta [K02649]
* PIK3R1 (110591287): phosphatidylinositol 3-kinase regulatory subunit alpha isoform X1 [K02649]
* ETS1 (110586113): C-ets-1 [K02678]
* HRAS (110582206): GTPase HRas isoform X1 [K02833]
* 123323805: GTPase HRas-like [K02833]
* 110576654: TATA box-binding protein-like 1 [K03120]
* TBP (110583080): TATA-box-binding protein [K03120]
* TBPL1 (110583347): TATA box-binding protein-like 1 [K03120]
* TBPL2 (110590692): TATA box-binding protein-like 2 [K03120]
* TNF (110586713): tumor necrosis factor [K03156]
* TNFRSF1A (110580878): tumor necrosis factor receptor superfamily member 1A [K03158]
* LTBR (110581090): tumor necrosis factor receptor superfamily member 3 isoform X1 [K03159]
* CD40 (110579528): tumor necrosis factor receptor superfamily member 5 isoform X1 [K03160]
* ANAPC1 (110587172): anaphase-promoting complex subunit 1 [K03348]
* ANAPC2 (110581249): anaphase-promoting complex subunit 2 isoform X1 [K03349]
* CDC27 (110570455): cell division cycle protein 27 homolog [K03350]
* ANAPC4 (110571347): anaphase-promoting complex subunit 4 [K03351]
* ANAPC5 (110588349): anaphase-promoting complex subunit 5 isoform X1 [K03352]
* CDC16 (110585845): cell division cycle protein 16 homolog isoform X1 [K03353]
* ANAPC7 (110588306): anaphase-promoting complex subunit 7 isoform X1 [K03354]
* CDC23 (110590933): cell division cycle protein 23 homolog [K03355]
* ANAPC10 (110571202): anaphase-promoting complex subunit 10 isoform X1 [K03357]
* ANAPC11 (110578252): anaphase-promoting complex subunit 11 [K03358]
* CDC26 (110581555): anaphase-promoting complex subunit CDC26 [K03359]
* 110581556: anaphase-promoting complex subunit CDC26-like [K03359]
* CDC20 (110574970): cell division cycle protein 20 homolog [K03363]
* PRKACB (110580659): cAMP-dependent protein kinase catalytic subunit beta [K04345; EC 2.7.11.11]
* PRKACA (110594123): cAMP-dependent protein kinase catalytic subunit alpha isoform X1 [K04345; EC 2.7.11.11]
* PPP3CA (110572137): serine/threonine-protein phosphatase 2B catalytic subunit alpha isoform isoform X1 [K04348; EC 3.1.3.16]
* PPP3CC (110588665): serine/threonine-protein phosphatase 2B catalytic subunit gamma isoform isoform X1 [K04348; EC 3.1.3.16]
* PPP3CB (110589703): serine/threonine-protein phosphatase 2B catalytic subunit beta isoform isoform X1 [K04348; EC 3.1.3.16]
* MAP2K1 (110584045): dual specificity mitogen-activated protein kinase kinase 1 [K04368; EC 2.7.12.2]
* MAP2K2 (110593734): dual specificity mitogen-activated protein kinase kinase 2 [K04369; EC 2.7.12.2]
* MAPK1 (110578336): mitogen-activated protein kinase 1 isoform X1 [K04371; EC 2.7.11.24]
* MAPK3 (110589825): mitogen-activated protein kinase 3 [K04371; EC 2.7.11.24]
* ATF4 (110578169): cyclic AMP-dependent transcription factor ATF-4 [K04374]
* ELK1 (110571415): ETS domain-containing protein Elk-1 isoform X1 [K04375]
* ELK4 (110577280): ETS domain-containing protein Elk-4 [K04376]
* MYC (110578930): myc proto-oncogene protein [K04377]
* SRF (110581974): serum response factor isoform X1 [K04378]
* FOS (110571456): proto-oncogene c-Fos [K04379]
* IL1R1 (110572074): LOW QUALITY PROTEIN: interleukin-1 receptor type 1 [K04386]
* IL1R2 (110572040): interleukin-1 receptor type 2 isoform X1 [K04387]
* TGFBR2 (110570864): TGF-beta receptor type-2 isoform X1 [K04388; EC 2.7.11.30]
* MAP3K1 (110591252): mitogen-activated protein kinase kinase kinase 1 [K04416; EC 2.7.11.25]
* MAP3K3 (110570388): mitogen-activated protein kinase kinase kinase 3 isoform X2 [K04421; EC 2.7.11.25]
* MAP2K4 (110584510): dual specificity mitogen-activated protein kinase kinase 4 isoform X2 [K04430; EC 2.7.12.2]
* MAPK9 (110580283): LOW QUALITY PROTEIN: mitogen-activated protein kinase 9 [K04440; EC 2.7.11.24]
* MAPK8 (110589690): mitogen-activated protein kinase 8 isoform X1 [K04440; EC 2.7.11.24]
* MAPK10 (110591392): mitogen-activated protein kinase 10 isoform X1 [K04440; EC 2.7.11.24]
* NFATC1 (110576910): nuclear factor of activated T-cells, cytoplasmic 1 isoform X1 [K04446]
* JUN (110575086): transcription factor AP-1 isoform X1 [K04448]
* ATF2 (110592390): cyclic AMP-dependent transcription factor ATF-2 isoform X1 [K04450]
* TP53 (110584444): cellular tumor antigen p53 [K04451]
* AKT1 (110571694): RAC-alpha serine/threonine-protein kinase [K04456; EC 2.7.11.1]
* AKT3 (110574156): RAC-gamma serine/threonine-protein kinase [K04456; EC 2.7.11.1]
* AKT2 (110590250): RAC-beta serine/threonine-protein kinase [K04456; EC 2.7.11.1]
* MAP3K14 (110573171): mitogen-activated protein kinase kinase kinase 14 [K04466; EC 2.7.11.25]
* CHUK (110589216): inhibitor of nuclear factor kappa-B kinase subunit alpha [K04467; EC 2.7.11.10]
* NFKB2 (110589069): nuclear factor NF-kappa-B p100 subunit isoform X1 [K04469]
* EP300 (110577947): LOW QUALITY PROTEIN: histone acetyltransferase p300 [K04498; EC 2.3.1.48]
* CREBBP (110588014): CREB-binding protein isoform X2 [K04498; EC 2.3.1.48]
* SMAD2 (110577095): mothers against decapentaplegic homolog 2 [K04500]
* 110583310: mothers against decapentaplegic homolog 2 isoform X1 [K04500]
* SMAD4 (110577109): mothers against decapentaplegic homolog 4 [K04501]
* FOSL1 (110575997): fos-like antigen 1 [K04502]
* CCND1 (110576391): G1/S-specific cyclin-D1 [K04503]
* BCL2L1 (110579449): bcl-2-like protein 1 isoform X1 [K04570]
* TGFBR1 (110581718): TGF-beta receptor type-1 isoform X1 [K04674; EC 2.7.11.30]
* 110572647: cyclin-dependent kinase 4 inhibitor B isoform X1 [K04685]
* XIAP (110577355): E3 ubiquitin-protein ligase XIAP isoform X1 [K04725; EC 2.3.2.27]
* ATM (110586182): serine-protein kinase ATM [K04728; EC 2.7.11.1]
* NFKBIA (110585142): NF-kappa-B inhibitor alpha isoform X2 [K04734]
* RELA (110575986): transcription factor p65 [K04735]
* IL2RA (110586503): interleukin-2 receptor subunit alpha [K05068]
* IL2RB (110578110): interleukin-2 receptor subunit beta [K05069]
* IL2RG (110572174): cytokine receptor common subunit gamma [K05070]
* IL15RA (110586502): LOW QUALITY PROTEIN: interleukin-15 receptor subunit alpha [K05074]
* TNFRSF13C (110578227): tumor necrosis factor receptor superfamily member 13C [K05151]
* IL6 (110580018): interleukin-6 isoform X1 [K05405]
* CSF2 (110591203): granulocyte-macrophage colony-stimulating factor [K05427]
* IL2 (110573034): interleukin-2 [K05429]
* IL15 (110571213): interleukin-15 isoform X1 [K05433]
* LTA (110586793): lymphotoxin-alpha [K05468]
* ITGAL (110589962): integrin alpha-L isoform X1 [K05718]
* TSPO (110578270): translocator protein [K05770]
* TSPO2 (110582163): translocator protein [K05770]
* LCK (110574851): tyrosine-protein kinase Lck isoform X1 [K05856; EC 2.7.10.2]
* VDAC1 (110591289): voltage-dependent anion-selective channel protein 1 isoform X1 [K05862]
* 110594300: LOW QUALITY PROTEIN: voltage-dependent anion-selective channel protein 1-like [K05862]
* SLC25A6 (110570194): ADP/ATP translocase 3 [K05863]
* SLC25A31 (110573020): ADP/ATP translocase 4 [K05863]
* SLC25A5 (110576274): ADP/ATP translocase 2 [K05863]
* 110584101: LOW QUALITY PROTEIN: ADP/ATP translocase 2-like [K05863]
* SLC25A4 (110584198): ADP/ATP translocase 1 [K05863]
* 110592115: ADP/ATP translocase 2-like [K05863]
* CREB1 (110592296): cyclic AMP-responsive element-binding protein 1 isoform X2 [K05870]
* KAT2B (110570667): histone acetyltransferase KAT2B [K06062; EC 2.3.1.48]
* KAT2A (110573232): histone acetyltransferase KAT2A isoform X1 [K06062; EC 2.3.1.48]
* PPP3R2 (110581497): calcineurin subunit B type 2 [K06268]
* PPP3R1 (110588763): calcineurin subunit B type 1 [K06268]
* TLN1 (110581482): talin-1 [K06271]
* TLN2 (110583812): talin-2 isoform X1 [K06271]
* CD3D (110586281): T-cell surface glycoprotein CD3 delta chain isoform X1 [K06450]
* CD3E (110586253): T-cell surface glycoprotein CD3 epsilon chain [K06451]
* CD3G (110586250): T-cell surface glycoprotein CD3 gamma chain [K06452]
* CD4 (110580959): T-cell surface glycoprotein CD4 [K06454]
* ITGB2 (110571071): integrin beta-2 [K06464]
* ICAM1 (110593812): intercellular adhesion molecule 1 [K06490]
* RB1 (110579773): retinoblastoma-associated protein [K06618]
* E2F3 (110586656): transcription factor E2F3 isoform X1 [K06620]
* 110572649: cyclin-dependent kinase inhibitor 2A-like [K06621]
* CDKN2C (110575042): cyclin-dependent kinase 4 inhibitor C [K06622]
* CDKN1A (110575681): cyclin-dependent kinase inhibitor 1 isoform X2 [K06625]
* CCNE2 (110579138): LOW QUALITY PROTEIN: G1/S-specific cyclin-E2 [K06626]
* CCNE1 (110590303): G1/S-specific cyclin-E1 isoform X1 [K06626]
* CCNA1 (110570307): cyclin-A1 [K06627]
* CCNA2 (110573041): cyclin-A2 [K06627]
* 110575554: LOW QUALITY PROTEIN: cyclin-A1-like [K06627]
* PTTG1 (110587749): securin isoform X1 [K06635]
* BUB1B (110585553): mitotic checkpoint serine/threonine-protein kinase BUB1 beta [K06637; EC 2.7.11.1]
* ATR (110570691): serine/threonine-protein kinase ATR isoform X1 [K06640; EC 2.7.11.1]
* CHEK2 (110592495): serine/threonine-protein kinase Chk2 [K06641; EC 2.7.11.1]
* MAD1L1 (110571948): mitotic spindle assembly checkpoint protein MAD1 [K06679]
* NRP1 (110576813): LOW QUALITY PROTEIN: neuropilin-1 [K06724]
* 110575688: class I histocompatibility antigen, Gogo-C*0202 alpha chain-like [K06751]
* 110580263: H-2 class I histocompatibility antigen, Q10 alpha chain-like isoform X1 [K06751]
* 110581264: LOW QUALITY PROTEIN: patr class I histocompatibility antigen, A-126 alpha chain-like [K06751]
* 110586919: LOW QUALITY PROTEIN: HLA class I histocompatibility antigen, A alpha chain [K06751]
* 110575557: HLA class II histocompatibility antigen, DQ alpha 2 chain [K06752]
* 110575559: HLA class II histocompatibility antigen, DQ beta 1 chain isoform X1 [K06752]
* 110575560: HLA class II histocompatibility antigen, DO beta chain [K06752]
* 110575567: HLA class II histocompatibility antigen, DM beta chain [K06752]
* 110575569: HLA class II histocompatibility antigen, DM alpha chain [K06752]
* 110575634: HLA class II histocompatibility antigen, DO alpha chain [K06752]
* 110575636: HLA class II histocompatibility antigen, DP alpha 1 chain [K06752]
* 110575638: LOW QUALITY PROTEIN: HLA class II histocompatibility antigen, DP beta 1 chain [K06752]
* 110586717: DLA class II histocompatibility antigen, DR-1 beta chain [K06752]
* 110586769: HLA class II histocompatibility antigen, DR alpha chain [K06752]
* 123325484: LOW QUALITY PROTEIN: DLA class II histocompatibility antigen, DR-1 beta chain-like [K06752]
* IKBKB (110573165): inhibitor of nuclear factor kappa-B kinase subunit beta [K07209; EC 2.7.11.10]
* IKBKG (110574194): NF-kappa-B essential modulator [K07210]
* SLC2A1 (110575252): solute carrier family 2, facilitated glucose transporter member 1 isoform X1 [K07299]
* KRAS (110580861): GTPase KRas isoform X1 [K07827]
* NRAS (110580342): GTPase NRas [K07828]
* RAN (110588199): GTP-binding nuclear protein Ran [K07936]
* ADCY1 (110592662): adenylate cyclase type 1 [K08041; EC 4.6.1.1]
* ADCY2 (110591563): adenylate cyclase type 2 [K08042; EC 4.6.1.1]
* ADCY3 (110587205): adenylate cyclase type 3 isoform X1 [K08043; EC 4.6.1.1]
* ADCY4 (110585498): adenylate cyclase type 4 [K08044; EC 4.6.1.1]
* ADCY5 (110582647): adenylate cyclase type 5 [K08045; EC 4.6.1.1]
* ADCY6 (110593651): adenylate cyclase type 6 [K08046; EC 4.6.1.1]
* ADCY7 (110593510): adenylate cyclase type 7 [K08047; EC 4.6.1.1]
* ADCY8 (110578940): adenylate cyclase type 8 [K08048; EC 4.6.1.1]
* ADCY9 (110588085): adenylate cyclase type 9 [K08049; EC 4.6.1.1]
* CANX (110580273): calnexin [K08054]
* B2M (110585197): beta-2-microglobulin [K08055]
* CALR (110593665): calreticulin [K08057]
* NFYB (110578064): nuclear transcription Y subunit beta [K08065]
* TRRAP (110571986): transformation/transcription domain-associated protein isoform X3 [K08874]
* CREB5 (110580150): cyclic AMP-responsive element-binding protein 5 [K09047]
* CREB3L4 (110573501): cyclic AMP-responsive element-binding protein 3-like protein 4 [K09048]
* CREB3L1 (110575757): cyclic AMP-responsive element-binding protein 3-like protein 1 [K09048]
* CREB3 (110581463): cyclic AMP-responsive element-binding protein 3 isoform X2 [K09048]
* CREB3L2 (110582887): cyclic AMP-responsive element-binding protein 3-like protein 2 [K09048]
* CREB3L3 (110593955): cyclic AMP-responsive element-binding protein 3-like protein 3 [K09048]
* ATF6B (110586851): LOW QUALITY PROTEIN: cyclic AMP-dependent transcription factor ATF-6 beta [K09049]
* TCF3 (110593725): transcription factor E2-alpha isoform X1 [K09063]
* EGR1 (110590908): early growth response protein 1 [K09203]
* RELB (110572759): transcription factor RelB [K09253]
* MSX2 (110588190): homeobox protein MSX-2 [K09341]
* E2F2 (110574749): transcription factor E2F2 [K09389]
* SPI1 (110575773): transcription factor PU.1 isoform X1 [K09438]
* CCND2 (110580853): G1/S-specific cyclin-D2 [K10151]
* CCND3 (110582036): G1/S-specific cyclin-D3 isoform X1 [K10152]
* 123325714: T cell receptor alpha chain V region [K10784]
* TERT (110577700): telomerase reverse transcriptase isoform X1 [K11126; EC 2.7.7.49]
* JAK1 (110571840): tyrosine-protein kinase JAK1 isoform X1 [K11217; EC 2.7.10.2]
* JAK3 (110574431): tyrosine-protein kinase JAK3 [K11218; EC 2.7.10.2]
* 110573273: signal transducer and activator of transcription 5B [K11224]
* KAT5 (110575987): histone acetyltransferase KAT5 isoform X1 [K11304; EC 2.3.1.48]
* DLG1 (110582548): disks large homolog 1 isoform X1 [K12076]
* ANAPC13 (110570734): anaphase-promoting complex subunit 13 [K12456]
* 110591707: LOW QUALITY PROTEIN: anaphase-promoting complex subunit 13-like [K12456]
* EGR2 (110589200): E3 SUMO-protein ligase EGR2 isoform X1 [K12496]
* TGFB1 (110590084): transforming growth factor beta-1 proprotein isoform X2 [K13375]
* TGFB2 (110588122): transforming growth factor beta-2 proprotein isoform X2 [K13376]
* TGFB3 (110571461): transforming growth factor beta-3 proprotein [K13377]
* XPO1 (110588714): exportin-1 [K14290]
* 110577984: LOW QUALITY PROTEIN: voltage-dependent anion-selective channel protein 2-like [K15040]
* VDAC2 (110589660): voltage-dependent anion-selective channel protein 2 [K15040]
* VDAC3 (110573114): voltage-dependent anion-selective channel protein 3 isoform X2 [K15041]
* RANBP3 (110593979): Ran-binding protein 3 [K15304]
* VAC14 (110592132): protein VAC14 homolog [K15305]
* RANBP1 (110581112): ran-specific GTPase-activating protein isoform X1 [K15306]
* 110590676: ran-specific GTPase-activating protein-like [K15306]
* GPS2 (110584518): G protein pathway suppressor 2 [K15307]
* ZFP36 (110590263): mRNA decay activator protein ZFP36 [K15308]
* CRTC1 (110574412): CREB-regulated transcription coactivator 1 [K15309]
* CRTC2 (110573504): LOW QUALITY PROTEIN: CREB-regulated transcription coactivator 2 [K16333]
* CRTC3 (110572203): CREB-regulated transcription coactivator 3 [K16334]
* NFATC2 (110576691): nuclear factor of activated T-cells, cytoplasmic 2 [K17332]
* NFATC3 (110594240): nuclear factor of activated T-cells, cytoplasmic 3 isoform X1 [K17333]
* NFATC4 (110585196): nuclear factor of activated T-cells, cytoplasmic 4 isoform X1 [K17334]
* E2F1 (110579642): LOW QUALITY PROTEIN: transcription factor E2F1 [K17454]
* CCNB2 (110583874): G2\/mitotic-specific cyclin-B2 isoform X1 [K21770]
* ETS2 (110571128): C-ets-2 [K21932]
* SMAD3 (110583782): mothers against decapentaplegic homolog 3 isoform X1 [K23605]
* ANAPC15 (110593445): anaphase-promoting complex subunit 15 isoform X1 [K25228]
* ANAPC16 (110589173): anaphase-promoting complex subunit 16 [K25229]
